# Cryba2
Organism: Mus musculus (translated from human by orthology)
Identifier: Q9JJV1
Protein name: Beta-crystallin A2

Regulation collected from pathway and interaction resources:
- Binding partners, no direction known: Calcoco1 [HPRD, SPIKE; PMID 16189514, 16713569]; Crybb1 [HPRD, SPIKE; PMID 17662718]; Crybb2 [HPRD, SPIKE; PMID 17662718]; Crybb3 [HPRD, SPIKE; PMID 17662718]; Trip13 [HuRI, IntAct; PMID 19060904, 32296183]